# Chromatin organisation > post-translational histone modification > histone arginine methylation > TDRD3-TOP3B methyl-arginine reader complex > topoisomerase component TOP3b

Organism: Trochodendron aralioides
Source: MapMan bin assignment (PLAZA 5.0)

Genes assigned to this bin (1):
- TAR365G1258

Identifier: 12.3.4.3.2
Parent bin: Chromatin organisation > post-translational histone modification > histone arginine methylation > TDRD3-TOP3B methyl-arginine reader complex
